A KEGG organism pathway
Organism: Humulus lupulus (common hop) (Eukaryotes > Plants > Eudicots > Hemp family)
Derived from the reference map by orthology, which does not show that the pathway is active here.
Only part of this genome's gene assignments is listed here.

Reaction sequence 1:
1. Sphingosine => Sphingosine 1-phosphate. Sphingosine + ATP <=> Sphingosine 1-phosphate + ADP (R01926, EC 2.7.1.91). Catalysed by sphingosine kinase: 133794155.
2. Sphingosine 1-phosphate => Ethanolamine phosphate. Sphingosine 1-phosphate <=> Ethanolamine phosphate + Hexadecenal (R06516, EC 4.1.2.27). Catalysed by sphinganine-1-phosphate aldolase: 133822451.

Reaction sequence 2 (genes listed for only part of it):
1. Palmitoyl-CoA + L-Serine => 3-Dehydrosphinganine. Reaction R01281.
2. 3-Dehydrosphinganine => Sphinganine. Sphinganine + NADP+ <=> 3-Dehydrosphinganine + NADPH + H+ (R02978, EC 1.1.1.102). Catalysed by 3-dehydrosphinganine reductase: 133794526.
3. Sphinganine => Dihydroceramide. Reaction R06517.
4. Dihydroceramide => N-Acylsphingosine. Dihydroceramide + 2 Ferrocytochrome b5 + Oxygen + 2 H+ <=> N-Acylsphingosine + 2 Ferricytochrome b5 + 2 H2O (R06519, EC 1.14.19.17). Catalysed by sphingolipid 4-desaturase/C4-monooxygenase: 133802402.

Further reactions:
* Dihydroceramide => Sphinganine. Dihydroceramide + H2O <=> Fatty acid + Sphinganine (R06518, EC 3.5.1.23). Catalysed by dihydroceramidase: 133819832.
* Sphinganine => Sphinganine 1-phosphate. ATP + Sphinganine <=> ADP + Sphinganine 1-phosphate (R02976, EC 2.7.1.91). Catalysed by sphingosine kinase: 133794155.
* Sphinganine 1-phosphate => Ethanolamine phosphate. Sphinganine 1-phosphate <=> Ethanolamine phosphate + Hexadecanal (R02464, EC 4.1.2.27). Catalysed by sphinganine-1-phosphate aldolase: 133822451.
* N-Acylsphingosine => Ceramide 1-phosphate. ATP + N-Acylsphingosine <=> ADP + Ceramide 1-phosphate (R01495, EC 2.7.1.138). Catalysed by ceramide kinase: 133798051.
* Glucosylceramide => N-Acylsphingosine. Glucosylceramide + H2O <=> D-Glucose + N-Acylsphingosine (R01498, EC 3.2.1.45). Catalysed by non-lysosomal glucosylceramidase: 133801081, 133819784.
* Lactosylceramide => Glucosylceramide. Lactosylceramide + H2O <=> Glucosylceramide + D-Galactose (R03355, EC 3.2.1.23). Catalysed by beta-galactosidase: 133798723; beta-galactosidase: 133794474.
* D-Galactosyl-N-acetyl-D-galactosaminyl-(N-acetylneuraminyl)-D-galactosyl-D-glucosylceramide => N-Acetyl-D-galactosaminyl-(N-acetylneuraminyl)-D-galactosyl-D-glucosylceramide. D-Galactosyl-N-acetyl-D-galactosaminyl-(N-acetylneuraminyl)-D-galactosyl-D-glucosylceramide + H2O <=> N-Acetyl-D-galactosaminyl-(N-acetylneuraminyl)-D-galactosyl-D-glucosylceramide + D-Galactose (R04633, EC 3.2.1.23). Catalysed by beta-galactosidase: 133794474.
* GA1 => GA2. GA1 + H2O <=> GA2 + D-Galactose (R05112, EC 3.2.1.23). Catalysed by beta-galactosidase: 133794474.
* D-Glucosylsphingosine => Sphingosine. D-Glucosylsphingosine + H2O <=> D-Glucose + Sphingosine (R13178, EC 3.2.1.45). Catalysed by non-lysosomal glucosylceramidase: 133801081, 133819784.

Other genes on the map:
* 133800739: saposin [K12382]

Name of this pathway: Sphingolipid metabolism - Humulus lupulus (common hop)
KEGG pathway hlp00600
Class: Metabolism > Lipid metabolism

Modules complete in this genome:
* Sphingosine biosynthesis (M00099)
* Sphingosine degradation (M00100)
* Ceramide biosynthesis (M00094)
